sjapgem S.japonica carotenoid curated: 3,8-divinyl-chlorophyllide a biosynthesis II (anaerobic)
Organism: Saccharina japonica
4 reactions and 14 genes.

reaction | equation | compartment | EC | gene rule | PMID
RXN1F-20: magnesium chelatase | protoporphyrin IX + ATP + Mg2+ + H2O -> 3 H+ + Mg-protoporphyrin + phosphate + ADP | cytosol | - | (SJ16441) or (SJ12232) or (SJ07204) or (SJ19927) or (SJ07205) | -
RXN-MG-PROTOPORPHYRIN-METHYLESTER-SYN: S-adenosyl-L-methionine:Mg-protoporphyrin IX methyltransferase | Mg-protoporphyrin + S-adenosyl-L-methionine -> magnesium-protoporphyrin IX 13-monomethyl ester + S-adenosyl-L-homocysteine | cytosol | - | SJ15413 | -
UROGENDECARBOX-RXN: uroporphyrinogen decarboxylase | uroporphyrinogen-III + 4 H+ -> coproporphyrinogen III + 4 CO2 | cytosol | - | (SJ03594) or (SJ09367) or (SJ09370) | -
HEMN-RXN: coproporphyrinogen-III:S-adenosyl-L-methionine | 2 S-adenosyl-L-methionine + coproporphyrinogen III -> protoporphyrinogen IX + 2 CO2 + 2 L-methionine + 2 5'-deoxyadenosine | cytosol | - | (SJ03663) or (SJ16512) or (SJ06609) or (SJ05457) or (SJ20556) | -